# Biosynthesis of siderophore group nonribosomal peptides - Pseudaeromonas aegiceratis
KEGG pathway pagi01053
Organism: Pseudaeromonas aegiceratis (Prokaryotes > Bacteria > other Gammaproteobacteria > Pseudaeromonas)
Genes are placed on KEGG's reference pathway by orthology. The organism may not use every step.
Class: Metabolism > Metabolism of terpenoids and polyketides

Reactions
  Chorismate <=> Isochorismate (R01717, EC 5.4.4.2). Catalysed by isochorismate synthase: ABHF91_12655; menaquinone-specific isochorismate synthase: ABHF91_01985.
  Isochorismate => (2S,3S)-2,3-Dihydro-2,3-dihydroxybenzoate. Isochorismate + H2O <=> (2S,3S)-2,3-Dihydro-2,3-dihydroxybenzoate + Pyruvate (R03037, EC 3.3.2.1). Catalysed by bifunctional isochorismate lyase / aryl carrier protein: ABHF91_12645.
  (2S,3S)-2,3-Dihydro-2,3-dihydroxybenzoate => 2,3-Dihydroxybenzoate. (2S,3S)-2,3-Dihydro-2,3-dihydroxybenzoate + NAD+ <=> 2,3-Dihydroxybenzoate + NADH + H+ (R01505, EC 1.3.1.28). Catalysed by 2,3-dihydro-2,3-dihydroxybenzoate dehydrogenase: ABHF91_12605.
  2,3-Dihydroxybenzoate => Enterochelin. 6 ATP + 3 2,3-Dihydroxybenzoate + 3 L-Serine <=> Enterochelin + 6 AMP + 6 Diphosphate (R07644, EC 6.3.2.14). Catalysed by bifunctional isochorismate lyase / aryl carrier protein: ABHF91_12645; 2,3-dihydroxybenzoate---[aryl-carrier protein] ligase: ABHF91_12650; L-serine---[L-seryl-carrier protein] ligase: ABHF91_12640.
